Organism: Phyllobacterium brassicacearum. Proteins placed by automatic annotation (unreviewed entries).

Member: enoyl-[acyl-carrier-protein] reductase (NADH) (EC 1.3.1.9). Genes: CU102_13480 (A0A2P7BPC4), CU102_01135 (A0A2P7BW55)
  a 2,3-saturated acyl-[ACP] + NAD(+) = a (2E)-enoyl-[ACP] + NADH + H(+) [RHEA:10240]
Member: beta-ketoacyl-[acyl-carrier-protein] synthase III (EC 2.3.1.180). Genes: fabH (CU102_16955, A0A2P7BN65)
  malonyl-[ACP] + acetyl-CoA + H(+) = 3-oxobutanoyl-[ACP] + CO2 + CoA [RHEA:12080]
Member: 3-hydroxyacyl-[acyl-carrier-protein] dehydratase (EC 4.2.1.59); trans-2-decenoyl-[acyl-carrier-protein] isomerase (EC 5.3.3.14). Genes: fabA (CU102_13490, A0A2P7BPC8)
  a (3R)-hydroxyacyl-[ACP] = a (2E)-enoyl-[ACP] + H2O [RHEA:13097]
  (3R)-hydroxydecanoyl-[ACP] = (2E)-decenoyl-[ACP] + H2O [RHEA:41860]
  (2E)-decenoyl-[ACP] = (3Z)-decenoyl-[ACP] [RHEA:23568]
Member: 3-oxoacyl-[acyl-carrier-protein] reductase (EC 1.1.1.100). Genes: fabG (CU102_15665, A0A2P7BNH8)
  a (3R)-hydroxyacyl-[ACP] + NADP(+) = a 3-oxoacyl-[ACP] + NADPH + H(+) [RHEA:17397]
Member: beta-ketoacyl-[acyl-carrier-protein] synthase I (EC 2.3.1.41); beta-ketoacyl-[acyl-carrier-protein] synthase II (EC 2.3.1.179). Genes: fabF (CU102_15675, A0A2P7BNR1)
  a fatty acyl-[ACP] + malonyl-[ACP] + H(+) = a 3-oxoacyl-[ACP] + holo-[ACP] + CO2 [RHEA:22836]
  (9Z)-hexadecenoyl-[ACP] + malonyl-[ACP] + H(+) = 3-oxo-(11Z)-octadecenoyl-[ACP] + holo-[ACP] + CO2 [RHEA:55040]
Other members. Genes: CU102_25275 (A0A2P7B7X5), CU102_23625 (A0A2P7BAC9), acpP (CU102_15670, A0A2P7BNG6)

Pathway: fatty acid biosynthesis (lipid metabolism) in Phyllobacterium brassicacearum.
